N-acetylneuraminate degradation in Zobellella denitrificans

Class: Amino-sugar metabolism. Proteins placed by automatic annotation (unreviewed entries).

Sub-pathway: D-fructose 6-phosphate from N-acetylneuraminate
Step 5 of 5: glucosamine-6-phosphate deaminase (EC 3.5.99.6). Genes: nagB (AN401_11190, A0A231MWY3)
  alpha-D-glucosamine 6-phosphate + H2O = beta-D-fructose 6-phosphate + NH4(+) [RHEA:12172]
